Photobacterium_phosphoreum_MAG_02__testmultiplegenomes_RAST_fbamodel_SEED_model (TheMEMOLab/SalmonMicrobialGenomeAtlas_SMGA): Amino sugar and nucleotide sugar metabolism
Organism: Photobacterium phosphoreum
13 reactions and 16 genes.
The model file names no subsystems; reactions are grouped by the subsystem or pathway that their identifiers have in BiGG, VMH, KEGG or MetaCyc, so a group may be only a fragment of its pathway.

1. N Acetylneuraminate pyruvate lyase N acetyl D mannosamine forming, EC 2.7.1.59, 4.1.3.3, 4.2.1.66
   Neu5Ac <=> Pyruvate + N-Acetyl-D-mannosamine  (cytosol_0)
   Genes: Photobacterium_phosphoreum_MAG_02__testmultiplegenomes.RAST.CDS.928

2. ATP:N-acyl-D-mannosamine 6-phosphotransferase, EC 2.7.1.60
   ATP + N-Acetyl-D-mannosamine => ADP + H+ + N-Acetylmannosamine 6-phosphate  (cytosol_0)
   Genes: Photobacterium_phosphoreum_MAG_02__testmultiplegenomes.RAST.CDS.931

3. N-Acetyl-D-glucosamine 6-phosphate 2-epimerase, EC 5.1.3.9
   N-Acetyl-D-glucosamine 6-phosphate <=> N-Acetylmannosamine 6-phosphate  (cytosol_0)
   Genes: Photobacterium_phosphoreum_MAG_02__testmultiplegenomes.RAST.CDS.930

4. N acetylmuramate 6 phosphate hydro lyase N acetyl D glucosamine 6 phosphate forming, EC 4.2.1.126
   H2O + MurNAc 6-phosphate <=> H+ + D-Lactate + N-Acetyl-D-glucosamine 6-phosphate  (cytosol_0)
   Genes: Photobacterium_phosphoreum_MAG_02__testmultiplegenomes.RAST.CDS.3522 or Photobacterium_phosphoreum_MAG_02__testmultiplegenomes.RAST.CDS.3316

5. N-Acetyl-D-glucosamine-6-phosphate amidohydrolase, EC 3.5.1.25
   H2O + N-Acetyl-D-glucosamine 6-phosphate <=> Acetate + D-Glucosamine phosphate  (cytosol_0)
   Genes: Photobacterium_phosphoreum_MAG_02__testmultiplegenomes.RAST.CDS.65 or Photobacterium_phosphoreum_MAG_02__testmultiplegenomes.RAST.CDS.921

6. D glucosamine 6 phosphate aminohydrolase ketol isomerizing, EC 3.5.99.6
   H2O + D-Glucosamine phosphate => NH3 + D-fructose-6-phosphate  (cytosol_0)
   Genes: Photobacterium_phosphoreum_MAG_02__testmultiplegenomes.RAST.CDS.1592

7. D-Glucosamine 1-phosphate 1,6-phosphomutase, EC 5.4.2.10
   D-Glucosamine1-phosphate <=> D-Glucosamine phosphate  (cytosol_0)
   Genes: Photobacterium_phosphoreum_MAG_02__testmultiplegenomes.RAST.CDS.4458

8. UDP-N-acetylmuramate:NADP+ oxidoreductase, EC 1.1.1.158, 1.3.1.98
   NADP + UDP-MurNAc <=> NADPH + H+ + UDP-N-acetylglucosamine enolpyruvate  (cytosol_0)
   Genes: Photobacterium_phosphoreum_MAG_02__testmultiplegenomes.RAST.CDS.1426

9. chitobiose N acetylglucosaminohydrolase, EC 3.2.1.52
   H2O + Chitobiose => 2 N-Acetyl-D-glucosamine  (cytosol_0)
   Genes: Photobacterium_phosphoreum_MAG_02__testmultiplegenomes.RAST.CDS.1590 or Photobacterium_phosphoreum_MAG_02__testmultiplegenomes.RAST.CDS.309 or Photobacterium_phosphoreum_MAG_02__testmultiplegenomes.RAST.CDS.4377

10. ATP:N-acetyl-D-glucosamine 6-phosphotransferase, EC 2.7.1.59
   ATP + N-Acetyl-D-glucosamine => ADP + H+ + N-Acetyl-D-glucosamine 6-phosphate  (cytosol_0)
   Genes: Photobacterium_phosphoreum_MAG_02__testmultiplegenomes.RAST.CDS.264

11. Acetyl-CoA:D-glucosamine-1-phosphate N-acetyltransferase, EC 2.3.1.157
   Acetyl-CoA + D-Glucosamine1-phosphate => CoA + H+ + N-Acetyl-D-glucosamine1-phosphate  (cytosol_0)
   Genes: Photobacterium_phosphoreum_MAG_02__testmultiplegenomes.RAST.CDS.2541 and Photobacterium_phosphoreum_MAG_02__testmultiplegenomes.RAST.CDS.2541

12. UTP:N-acetyl-alpha-D-glucosamine-1-phosphate uridylyltransferase, EC 2.7.7.23
   UTP + N-Acetyl-D-glucosamine1-phosphate => PPi + UDP-N-acetylglucosamine  (cytosol_0)
   Genes: Photobacterium_phosphoreum_MAG_02__testmultiplegenomes.RAST.CDS.2541 and Photobacterium_phosphoreum_MAG_02__testmultiplegenomes.RAST.CDS.2541

13. Phosphoenolpyruvate UDP N acetyl D glucosamine 1 carboxyvinyl transferase, EC 2.5.1.7
   UDP-N-acetylglucosamine + Phosphoenolpyruvate => Phosphate + UDP-N-acetylglucosamine enolpyruvate  (cytosol_0)
   Genes: Photobacterium_phosphoreum_MAG_02__testmultiplegenomes.RAST.CDS.2236